# Non-homologous end-joining - Gordonia mangrovi
KEGG pathway gmg03450
Organism: Gordonia mangrovi (Prokaryotes > Bacteria > Actinomycetota > Gordonia)
Projected from a reference pathway through KEGG orthologs, so not all of it need apply to this organism.
Class: Genetic Information Processing > Replication and repair

Genes
- NWF22_12580: Ku protein [K10979]
- NWF22_12575: ATP-dependent DNA ligase [K01971; EC 6.5.1.1]
